UMP biosynthesis via de novo pathway in Gemella haemolysans ATCC 10379

Class: Pyrimidine metabolism. Proteins placed by automatic annotation (unreviewed entries).

Sub-pathway: (S)-dihydroorotate from bicarbonate
Step 1 of 3: carbamoyl-phosphate synthase (glutamine-hydrolyzing) (EC 6.3.5.5); glutaminase (EC 3.5.1.2). Genes: carA (GEMHA0001_1602, C5NWT5)
  hydrogencarbonate + L-glutamine + 2 ATP + H2O = carbamoyl phosphate + L-glutamate + 2 ADP + phosphate + 2 H(+) [RHEA:18633]
  L-glutamine + H2O = L-glutamate + NH4(+) [RHEA:15889]
Step 1 of 3: carbamoyl-phosphate synthase (glutamine-hydrolyzing) (EC 6.3.5.5); carbamoyl-phosphate synthase (ammonia) (EC 6.3.4.16). Genes: carB (GEMHA0001_1603, C5NWT6)
  hydrogencarbonate + L-glutamine + 2 ATP + H2O = carbamoyl phosphate + L-glutamate + 2 ADP + phosphate + 2 H(+) [RHEA:18633]
  hydrogencarbonate + NH4(+) + 2 ATP = carbamoyl phosphate + 2 ADP + phosphate + 2 H(+) [RHEA:18029]
Step 2 of 3: aspartate carbamoyltransferase (EC 2.1.3.2). Genes: pyrB (GEMHA0001_1600, C5NWT3)
  carbamoyl phosphate + L-aspartate = N-carbamoyl-L-aspartate + phosphate + H(+) [RHEA:20013]
Step 3 of 3: dihydroorotase (EC 3.5.2.3). Genes: pyrC (GEMHA0001_1601, C5NWT4)
  (S)-dihydroorotate + H2O = N-carbamoyl-L-aspartate + H(+) [RHEA:24296]

Sub-pathway: orotate from (S)-dihydroorotate (NAD(+) route)
Step 1 of 1: dihydroorotate dehydrogenase (NAD(+)) (EC 1.3.1.14). Genes: pyrD (GEMHA0001_1605, C5NWT8)
  (S)-dihydroorotate + NAD(+) = orotate + NADH + H(+) [RHEA:13513]
  (S)-dihydroorotate + A = orotate + AH2 [RHEA:18073]
Step 1 of 1: dihydroorotate dehydrogenase (NAD(+)) (EC 1.3.1.14); dihydroorotate oxidase (fumarate) (EC 1.3.98.1). Genes: pyrD (GEMHA0001_1637, C5NWX0)
  (S)-dihydroorotate + NAD(+) = orotate + NADH + H(+) [RHEA:13513]
  (S)-dihydroorotate + fumarate = orotate + succinate [RHEA:30059]
  (S)-dihydroorotate + A = orotate + AH2 [RHEA:18073]

Sub-pathway: UMP from orotate
Step 1 of 2: orotate phosphoribosyltransferase (EC 2.4.2.10). Genes: pyrE (GEMHA0001_1607, C5NWU0)
  orotidine 5'-phosphate + diphosphate = orotate + 5-phospho-alpha-D-ribose 1-diphosphate [RHEA:10380]
Step 2 of 2: orotidine-5'-phosphate decarboxylase (EC 4.1.1.23). Genes: pyrF (GEMHA0001_1606, C5NWT9), pyrF (GEMHA0001_0103, C5NXC6)
  orotidine 5'-phosphate + H(+) = UMP + CO2 [RHEA:11596]

Not placed at a step:
Other members. Genes: pyrK (GEMHA0001_1604, C5NWT7)
